AGORA2 Lactobacillus frumenti DSM 13145: Folate metabolism
Organism: Lactobacillus frumenti DSM 13145
18 reactions and 10 genes.
Reactions are grouped by the subsystem they have in other AGORA2 strains.

- Dihydroneopterin -> 2-Amino-4-hydroxy-6-hydroxymethyl-7,8-dihydropteridine + glycolaldehyde in the cytoplasm. dihydroneopterin aldolase (EC 4.1.2.25), encoded by FD27_RS07060. MetaNetX MNXR1567.
- 2-Amino-4-hydroxy-6-hydroxymethyl-7,8-dihydropteridine + 4-Aminobenzoate -> Dihydropteroate + H2O in the cytoplasm. dihydropteroate synthase (EC 2.5.1.15), encoded by FD27_RS07035. MetaNetX MNXR1587.
- ATP + Dihydropteroate + L-glutamate -> ADP + 7,8-Dihydrofolate + H+ + phosphate in the cytoplasm. dihydrofolate synthase (EC 6.3.2.12), encoded by (FD27_RS07045 or FD27_RS00720) and (FD27_RS07045 or FD27_RS00720). MetaNetX MNXR32670.
- 7,8-Dihydrofolate + NADP+ <-> Folate + NADPH in the cytoplasm. dihydrofolate reductase (EC 1.5.1.3), encoded by FD27_RS05185. MetaNetX MNXR2269.
- 7,8-Dihydrofolate + H+ + NADPH <-> NADP+ + 5,6,7,8-Tetrahydrofolate in the cytoplasm. Dihydrofolate Reductase (EC 1.5.1.3), encoded by FD27_RS05185. Rhea 15012; KEGG R00939; MetaNetX MNXR97401.
- ATP + L-glutamate + 5,6,7,8-Tetrahydrofolate -> ADP + H+ + phosphate + Tetrahydrofolyl-[Glu](2) in the cytoplasm. TetrahydrofolateL-glutamate gamma-ligase (ADP-forming) (EC 6.3.2.17), encoded by (FD27_RS00720 or FD27_RS07045) and (FD27_RS00720 or FD27_RS07045). MetaNetX MNXR82872.
- ATP + Formate + 5,6,7,8-Tetrahydrofolate -> 10-Formyltetrahydrofolate + ADP + phosphate in the cytoplasm. Formate-Tetrahydrofolate Ligase (EC 6.3.2.17), encoded by FD27_RS01300. MetaNetX MNXR2319.
- 10-Formyltetrahydrofolate + ATP + 4 L-glutamate -> 10-formyltetrahydrofolate-[Glu](5) + ADP + 3 H2O + H+ + phosphate in the cytoplasm. Folylpolyglutamate Synthetase (10Fthf) (EC 6.3.2.17), encoded by (FD27_RS07045 or FD27_RS00720) and (FD27_RS07045 or FD27_RS00720). MetaNetX MNXR81305.
- H2O + 5,10-Methenyltetrahydrofolate <-> 10-Formyltetrahydrofolate + H+ in the cytoplasm. Methenyltetrahydrofolate Cyclohydrolase (EC 3.5.4.9), encoded by FD27_RS01300 or (FD27_RS06350 and FD27_RS06350). Rhea 23703; KEGG R01655; MetaNetX MNXR101748.
- 2-Amino-4-hydroxy-6-hydroxymethyl-7,8-dihydropteridine + ATP -> 2-Amino-4-hydroxy-6-hydroxymethyl-7,8-dihydropteridine diphosphate + AMP + H+ in the cytoplasm. 2-amino-4-hydroxy-6-hydroxymethyldihydropteridine diphosphokinase (EC 2.7.6.3), encoded by FD27_RS07055. MetaNetX MNXR55638.
- 2-Amino-4-hydroxy-6-hydroxymethyl-7,8-dihydropteridine diphosphate + 4-Aminobenzoate -> Dihydropteroate + Diphosphate in the cytoplasm. dihydropteroate synthase (EC 2.5.1.15), encoded by FD27_RS07035. MetaNetX MNXR69004.
- 5-formyltetrahydrofolate(2-) + ATP -> ADP + 5,10-Methenyltetrahydrofolate + phosphate in the cytoplasm. 5-Formethyltetrahydrofolate Cyclo-Ligase (EC 6.3.3.2), encoded by FD27_RS06740. Rhea 10491; KEGG R02301; MetaNetX MNXR99668.
- 5,10-Methylenetetrahydrofolate + NADP+ <-> 5,10-Methenyltetrahydrofolate + NADPH in the cytoplasm. Methylenetetrahydrofolate Dehydrogenase (NADP) (EC 1.5.1.5), encoded by FD27_RS06350 and FD27_RS06350. Rhea 22815; KEGG R01220; MetaNetX MNXR101749.
- 5-Methyltetrahydrofolate + NADP+ <-> 2 H+ + 5,10-Methylenetetrahydrofolate + NADPH in the cytoplasm. methylenetetrahydrofolate reductase NADPH2 (EC 1.5.1.20), no gene assigned. MetaNetX MNXR3645.
- GTP + H2O -> Formamidopyrimidine nucleoside triphosphate in the cytoplasm. GTP 7, 8-8, 9-Dihydrolase (EC 3.5.4.16), encoded by FD27_RS07050. MetaNetX MNXR2834.
- Formamidopyrimidine nucleoside triphosphate + H2O -> 2,5-Diaminopyrimidine nucleoside triphosphate + Formate + H+ in the cytoplasm. Formamidopyrimidine Nucleoside Triphosphate 7, 8-8, 9-Dihydrolase (EC 3.5.4.16), encoded by FD27_RS07050. MetaNetX MNXR85297.
- 2,5-Diaminopyrimidine nucleoside triphosphate -> 2,5-Diamino-6-(5-triphosphoryl-3,4-trihydroxy-2-oxopentyl)- amino-4-oxopyrimidine in the cytoplasm. GTP 7, 8-8, 9-Dihydrolase (EC 3.5.4.16), encoded by FD27_RS07050. MetaNetX MNXR74388.
- 7,8-dihydroneopterin 3-triphosphate(4-) + H2O -> 2,5-Diamino-6-(5-triphosphoryl-3,4-trihydroxy-2-oxopentyl)- amino-4-oxopyrimidine in the cytoplasm. 2-Amino-4-Hydroxy-6- (Erythro-1, 2, 3-Trihydroxypropyl) Dihydropteridine Triphosphate 7, 8-8, 9-Dihydrolase (EC 3.5.4.16), encoded by FD27_RS07050. MetaNetX MNXR74304.

Genes: FD27_RS05185, FD27_RS07045, FD27_RS00720, FD27_RS07060, FD27_RS07035, FD27_RS06740, FD27_RS01300, FD27_RS07055, FD27_RS06350, FD27_RS07050